MapMan bin: Lipid metabolism > phytosterol biosynthesis > phytosterol glycosylation > UDP-glucose:sterol glucosyltransferase
Species: Vanilla planifolia
Database: MapMan bin assignment (PLAZA 5.0)
Identifier: 5.5.3.1
Parent bin: Lipid metabolism > phytosterol biosynthesis > phytosterol glycosylation

Genes assigned to this bin (4):
- HPP92_001990
- HPP92_007062
- HPP92_013764
- HPP92_025963
